Propanoate metabolism in Streptomyces qinglanensis CGMCC 4 6825
Subsystem of EMBL GEMs Streptomyces qinglanensis CGMCC 4 6825, a genome-scale metabolic model of Streptomyces qinglanensis CGMCC 4 6825. It holds 3 reactions and 10 genes.
The model file names no subsystems; reactions are grouped by the subsystem or pathway that their identifiers have in BiGG, VMH, KEGG or MetaCyc, so a group may be only a fragment of its pathway.

1. Acetyl-CoA synthase (propionate) (ACS2), EC 6.2.1.17
   ATP + Coenzyme A + Propionate (n-C3:0) => AMP + Propanoyl-CoA + Diphosphate  (cytosol)
   Genes: WP_075000000.1 or WP_075002777.1 or WP_075003009.1

2. Propionyl-CoA carboxylase (PPCOAC), EC 6.4.1.3
   ATP + Bicarbonate + Propanoyl-CoA => ADP + H+ + (S)-Methylmalonyl-CoA + Phosphate  (cytosol)
   Genes: WP_075002581.1 or (WP_075001582.1 and WP_075002642.1) or (WP_075002053.1 and WP_075002742.1) or (WP_075002642.1 and WP_075002742.1)

3. (S)-Methylmalonate semialdehyde:NAD+ oxidoreductase (CoA-propanoylating) (MMTSAO), EC 1.2.1.27
   Coenzyme A + Nicotinamide adenine dinucleotide + (S)-Methylmalonate semialdehyde => CO2 + Nicotinamide adenine dinucleotide - reduced + Propanoyl-CoA  (cytosol)
   Genes: WP_075001255.1 or WP_075001440.1

Genes: WP_075000000.1, WP_075002777.1, WP_075003009.1, WP_075001255.1, WP_075001440.1, WP_075002581.1, WP_075001582.1, WP_075002642.1, WP_075002053.1, WP_075002742.1